Cell wall organisation > cellulose > cellulose synthase complex (CSC) > CSC assembly > regulatory protein (STELLO)
Asparagus officinalis, MapMan bin assignment (PLAZA 5.0)

Identifier: 21.1.1.2.1
Parent bin: Cell wall organisation > cellulose > cellulose synthase complex (CSC) > CSC assembly

Genes assigned to this bin (1):
- evm.TU.AsparagusV1_02.1452.V1.1
